Organism: Paenirhodobacter huangdaonensis. Proteins placed by automatic annotation (unreviewed entries).

Member: phosphogluconate dehydratase (EC 4.2.1.12). Genes: edd (EOW66_14560, A0A443LNV8)
  6-phospho-D-gluconate = 2-dehydro-3-deoxy-6-phospho-D-gluconate + H2O [RHEA:17277]

Pathway: Entner-Doudoroff pathway (carbohydrate metabolism) in Paenirhodobacter huangdaonensis.
